# Phytohormone action > signalling peptides > NCRP (non-cysteine-rich-peptide) category > CEP-peptide activity > CEP-precursor polypeptide

Organism: Gossypium hirsutum
Source: MapMan bin assignment (PLAZA 5.0)

Genes assigned to this bin (34):
- Gohir.A02G159500
- Gohir.A02G159550
- Gohir.A02G159600
- Gohir.A02G159700
- Gohir.A02G159800
- Gohir.A02G159850
- Gohir.A02G159900
- Gohir.A03G088000
- Gohir.A05G200400
- Gohir.A05G261300
- Gohir.A06G016500
- Gohir.A08G148500
- Gohir.A11G046200
- Gohir.A11G046300
- Gohir.A11G190600
- Gohir.A11G190650
- Gohir.A12G070300
- Gohir.D02G092700
- Gohir.D03G020400
- Gohir.D03G020500
- Gohir.D03G020700
- Gohir.D03G020750
- Gohir.D03G020800
- Gohir.D03G020900
- Gohir.D03G021000
- Gohir.D03G021033
- Gohir.D03G021066
- Gohir.D05G203700
- Gohir.D05G263400
- Gohir.D06G014650
- Gohir.D08G169600
- Gohir.D11G197400
- Gohir.D11G197450
- Gohir.D12G088501

Identifier: 11.10.1.3.1
Parent bin: Phytohormone action > signalling peptides > NCRP (non-cysteine-rich-peptide) category > CEP-peptide activity
